EMBL GEMs Pelobacter acetylenicus DSM 3246: Citric Acid Cycle
Organism: Pelobacter acetylenicus DSM 3246
9 reactions and 12 genes.
The model file names no subsystems; reactions are grouped by the subsystem or pathway that their identifiers have in BiGG, VMH, KEGG or MetaCyc, so a group may be only a fragment of its pathway.

- Fumarate + H2O <=> L-Malate in the cytosol. Fumarase (EC 4.2.1.2), encoded by WP_072286377.1.
- L-Malate + NAD+ <=> H+ + NADH + Oxaloacetate in the cytosol. Malate dehydrogenase (EC 1.1.1.37), encoded by WP_072285654.1.
- Acetyl-CoA + H2O + Oxaloacetate => Citrate + CoA + H+ in the cytosol. Citrate synthase (EC 2.3.3.3), encoded by WP_072285412.1.
- Citrate <=> Cis-Aconitate + H2O in the cytosol. Aconitase (half-reaction A, Citrate hydro-lyase) (EC 4.2.1.3), encoded by WP_072287228.1.
- Cis-Aconitate + H2O <=> Isocitrate in the cytosol. Aconitase (half-reaction B, Isocitrate hydro-lyase) (EC 4.2.1.3), encoded by WP_072287228.1.
- Isocitrate + NADP+ <=> 2-Oxoglutarate + CO2 + NADPH in the cytosol. Isocitrate dehydrogenase (NADP) (EC 1.1.1.42), encoded by WP_072285653.1.
- 2-Oxoglutarate + CoA + NAD+ => CO2 + NADH + Succinyl-CoA in the cytosol. 2-Oxogluterate dehydrogenase (EC 2.3.1.61), encoded by WP_072286742.1 and WP_072286743.1 and WP_072286785.1.
- ATP + CoA + Succinate <=> ADP + Phosphate + Succinyl-CoA in the cytosol. Succinyl-CoA synthetase (ADP-forming) (EC 6.2.1.5), encoded by WP_072286455.1 and WP_072286456.1.
- 2-Oxoglutarate + CoA + Ferredoxin (oxidized form 4:2) => CO2 + H+ + Succinyl-CoA + Ferredoxin (reduced form 4:2) in the cytosol. Ferredoxin oxidoreductase, encoded by WP_072285555.1 and WP_072287955.1.

Genes: WP_072287228.1, WP_072286742.1, WP_072286743.1, WP_072286785.1, WP_072285412.1, WP_072286377.1, WP_072285653.1, WP_072285654.1, WP_072285555.1, WP_072287955.1, WP_072286455.1, WP_072286456.1